L-rhamnose degradation in Blautia obeum A2-162

Class: Carbohydrate degradation. Proteins placed by automatic annotation (unreviewed entries).

Sub-pathway: glycerone phosphate from L-rhamnose
Step 3 of 3: rhamnulose-1-phosphate aldolase (EC 4.1.2.19). Genes: rhaD (CK5_13730, D4LYW0)
  L-rhamnulose 1-phosphate = (S)-lactaldehyde + dihydroxyacetone phosphate [RHEA:19689]
